Coenzyme A biosynthesis in Aurantimicrobium photophilum

Class: Cofactor biosynthesis. Proteins placed by automatic annotation (unreviewed entries).

Sub-pathway: CoA from (R)-pantothenate
Step 1 of 5: pantothenate kinase (EC 2.7.1.33). Genes: coaA (AURMO_00223, A0A2Z3S305)
  (R)-pantothenate + ATP = (R)-4'-phosphopantothenate + ADP + H(+) [RHEA:16373]
Step 3 of 5: phosphopantothenoylcysteine decarboxylase (EC 4.1.1.36); phosphopantothenate--cysteine ligase (CTP) (EC 6.3.2.5). Genes: coaBC (AURMO_00814, A0A2Z3RXB2)
  N-[(R)-4-phosphopantothenoyl]-L-cysteine + H(+) = (R)-4'-phosphopantetheine + CO2 [RHEA:16793]
  (R)-4'-phosphopantothenate + L-cysteine + CTP = N-[(R)-4-phosphopantothenoyl]-L-cysteine + CMP + diphosphate + H(+) [RHEA:19397]
Step 4 of 5: pantetheine-phosphate adenylyltransferase (EC 2.7.7.3). Genes: coaD (AURMO_00586, A0A2Z3RWH6)
  (R)-4'-phosphopantetheine + ATP + H(+) = 3'-dephospho-CoA + diphosphate [RHEA:19801]
Step 5 of 5: dephospho-CoA kinase (EC 2.7.1.24). Genes: coaE (AURMO_00839, A0A2Z3S244)
  3'-dephospho-CoA + ATP = ADP + CoA + H(+) [RHEA:18245]
